A KEGG organism pathway
Organism: Vulpes lagopus (Arctic fox) (Eukaryotes > Animals > Mammals > Carnivora)
The steps and any description are KEGG's general ones. This genome's genes are matched to them by orthology.

## Interactions and regulation (reference wiring, genes placed by orthology)
EGF group (EGF, PDGFA, PDGFB, PDGFC, PDGFD) activates EGFR/PDGFRA/PDGFRB.
EGFR/PDGFRA/PDGFRB activates GRB2 and PIK3CA group (PIK3CA, PIK3CB, PIK3CD, PIK3R2, PIK3R1, 121481416 [PIK3R1_2_3]).
GRB2 activates SOS1/SOS2.
SOS1/SOS2 activates HRAS/KRAS/NRAS.
HRAS/KRAS/NRAS activates RAF1 and RALGDS.
HRAS/KRAS/NRAS indirectly activates PLD1/PLD2 and PLCG1.
RAF1 indirectly activates PLD1/PLD2 and CHKB/CHKA.
RAF1 activates MAP2K1/MAP2K2 by phosphorylation.
MAP2K1/MAP2K2 activates MAPK1/MAPK3 by phosphorylation.
MAPK1/MAPK3 inhibits PCYT1B/PCYT1A by phosphorylation.
MAPK1/MAPK3 induces expression of PLA2G4A group (PLA2G4A, PLA2G4F, PLA2G4D, PLA2G4E, 121484241 [PLA2G4]).
RALGDS activates MAPK8/MAPK10/MAPK9.
RALGDS indirectly activates PLD1/PLD2 and CHKB/CHKA.
MAPK8/MAPK10/MAPK9 inhibits PCYT1B/PCYT1A by phosphorylation.
MAPK8/MAPK10/MAPK9 induces expression of PLA2G4A group.
PIK3CA group activates Phosphatidylinositol-3,4,5-trisphosphate.
PIK3CA group indirectly activates CHKB/CHKA and PLD1/PLD2.
Phosphatidylinositol-3,4,5-trisphosphate activates PDPK1.
PDPK1 activates AKT2 group (AKT2, AKT3, AKT1, 121482375 [AKT]).
AKT2 group inhibits TSC1/TSC2 by phosphorylation.
RHEB activates MTOR.
MTOR activates RPS6KB2/RPS6KB1 by phosphorylation.
MTOR inhibits EIF4EBP1 by phosphorylation.
SP1 indirectly activates SLC5A7 group (SLC5A7, SLC44A1, SLC44A5, SLC44A2, SLC44A4, SLC44A3, SLC22A1, SLC22A2, SLC22A3, SLC22A5, SLC22A4).
HIF1A indirectly activates CHKB/CHKA.
Phosphatidate activates RAF1, MTOR, PIP5K1B/PIP5K1A/PIP5K1C and RAC1 group (RAC1, RAC2, RAC3, 121479474 [RAC1]).
RAC1 group indirectly activates WASF1/WASF2/WASF3.
PIP5K1B/PIP5K1A/PIP5K1C indirectly activates WAS.
JUN/FOS indirectly activates CHKB/CHKA.
SP1 indirectly activates PLD1/PLD2.
SP1 indirectly activates PCYT1B/PCYT1A.
Diacylglycerol activates PRKCA/PRKCB/PRKCG.

## Genes
PIP5K1B (121484551): phosphatidylinositol 4-phosphate 5-kinase type-1 beta [K00889; EC 2.7.1.68]
PIP5K1A (121490829): phosphatidylinositol 4-phosphate 5-kinase type-1 alpha isoform X1 [K00889; EC 2.7.1.68]
PIP5K1C (121494498): phosphatidylinositol 4-phosphate 5-kinase type-1 gamma isoform X1 [K00889; EC 2.7.1.68]
DGKE (121473597): diacylglycerol kinase epsilon [K00901; EC 2.7.1.107]
DGKB (121475114): diacylglycerol kinase beta isoform X1 [K00901; EC 2.7.1.107]
DGKH (121476828): diacylglycerol kinase eta isoform X1 [K00901; EC 2.7.1.107]
DGKG (121477516): diacylglycerol kinase gamma isoform X1 [K00901; EC 2.7.1.107]
DGKK (121483480): diacylglycerol kinase kappa [K00901; EC 2.7.1.107]
DGKQ (121489340): diacylglycerol kinase theta isoform X1 [K00901; EC 2.7.1.107]
DGKI (121490011): LOW QUALITY PROTEIN: diacylglycerol kinase iota [K00901; EC 2.7.1.107]
DGKA (121491259): diacylglycerol kinase alpha isoform X1 [K00901; EC 2.7.1.107]
DGKD (121498248): diacylglycerol kinase delta isoform X1 [K00901; EC 2.7.1.107]
DGKZ (121501515): diacylglycerol kinase zeta isoform X1 [K00901; EC 2.7.1.107]
PIK3CA (121477352): phosphatidylinositol 4,5-bisphosphate 3-kinase catalytic subunit alpha isoform [K00922; EC 2.7.1.153]
PIK3CB (121478805): phosphatidylinositol 4,5-bisphosphate 3-kinase catalytic subunit beta isoform [K00922; EC 2.7.1.153]
PIK3CD (121499678): phosphatidylinositol 4,5-bisphosphate 3-kinase catalytic subunit delta isoform isoform X1 [K00922; EC 2.7.1.153]
PCYT1B (121483587): choline-phosphate cytidylyltransferase B isoform X1 [K00968; EC 2.7.7.15]
PCYT1A (121491030): choline-phosphate cytidylyltransferase A isoform X1 [K00968; EC 2.7.7.15]
CHPT1 (121481198): cholinephosphotransferase 1 [K00994; EC 2.7.8.2]
PLPP2 (121494910): phospholipid phosphatase 2 [K01080; EC 3.1.3.4, 3.1.3.113, 3.1.3.114, 3.1.3.115]
PLPP1 (121496855): phospholipid phosphatase 1 isoform X1 [K01080; EC 3.1.3.4, 3.1.3.113, 3.1.3.114, 3.1.3.115]
PLPP3 (121499447): phospholipid phosphatase 3 isoform X1 [K01080; EC 3.1.3.4, 3.1.3.113, 3.1.3.114, 3.1.3.115]
PLD1 (121477350): phospholipase D1 isoform X1 [K01115; EC 3.1.4.4]
PLD2 (121500703): phospholipase D2 [K01115; EC 3.1.4.4]
PLCG1 (121477887): 1-phosphatidylinositol 4,5-bisphosphate phosphodiesterase gamma-1 isoform X1 [K01116; EC 3.1.4.11]
121481416: phosphoinositide-3-kinase regulatory subunit alpha/beta/delta [K02649]
PIK3R2 (121494738): phosphatidylinositol 3-kinase regulatory subunit beta [K02649]
PIK3R1 (121496480): phosphatidylinositol 3-kinase regulatory subunit alpha isoform X1 [K02649]
PRKCA (121473288): protein kinase C alpha type isoform X1 [K02677; EC 2.7.11.13]
HRAS (121472124): GTPase HRas isoform X1 [K02833]
SOS1 (121491936): son of sevenless homolog 1 isoform X1 [K03099]
SOS2 (121493142): son of sevenless homolog 2 isoform X1 [K03099]
EGF (121492863): pro-epidermal growth factor isoform X1 [K04357]
PDGFA (121487555): platelet-derived growth factor subunit A isoform X1 [K04359]
EGFR (121471236): epidermal growth factor receptor [K04361; EC 2.7.10.1]
PDGFRA (121472891): platelet-derived growth factor receptor alpha isoform X1 [K04363; EC 2.7.10.1]
GRB2 (121473934): growth factor receptor-bound protein 2 [K04364]
RAF1 (121494281): RAF proto-oncogene serine/threonine-protein kinase isoform X1 [K04366; EC 2.7.11.1]
MAP2K1 (121484067): dual specificity mitogen-activated protein kinase kinase 1 isoform X1 [K04368; EC 2.7.12.2]
MAP2K2 (121495470): dual specificity mitogen-activated protein kinase kinase 2 [K04369; EC 2.7.12.2]
MAPK1 (121475510): mitogen-activated protein kinase 1 [K04371; EC 2.7.11.24]
MAPK3 (121486545): mitogen-activated protein kinase 3 [K04371; EC 2.7.11.24]
FOS (121493811): proto-oncogene c-Fos [K04379]
121479474: ras-related C3 botulinum toxin substrate 1-like [K04392]
RAC1 (121486443): ras-related C3 botulinum toxin substrate 1 isoform X1 [K04392]
MAPK8 (121482830): mitogen-activated protein kinase 8 isoform X1 [K04440; EC 2.7.11.24]
MAPK10 (121493739): mitogen-activated protein kinase 10 isoform X1 [K04440; EC 2.7.11.24]
MAPK9 (121494640): mitogen-activated protein kinase 9 isoform X1 [K04440; EC 2.7.11.24]
JUN (121500205): transcription factor AP-1 [K04448]
AKT2 (121482033): RAC-beta serine/threonine-protein kinase [K04456; EC 2.7.11.1]
121482375: LOW QUALITY PROTEIN: RAC-gamma serine/threonine-protein kinase-like [K04456; EC 2.7.11.1]
AKT3 (121488903): RAC-gamma serine/threonine-protein kinase isoform X1 [K04456; EC 2.7.11.1]
AKT1 (121493415): RAC-alpha serine/threonine-protein kinase [K04456; EC 2.7.11.1]
SP1 (121479904): transcription factor Sp1 isoform X1 [K04684]
RPS6KB2 (121471453): ribosomal protein S6 kinase beta-2 isoform X1 [K04688; EC 2.7.11.1]
RPS6KB1 (121472885): ribosomal protein S6 kinase beta-1 isoform X1 [K04688; EC 2.7.11.1]
PDGFRB (121486777): platelet-derived growth factor receptor beta isoform X1 [K05089; EC 2.7.10.1]
PDGFC (121481069): platelet-derived growth factor C isoform X1 [K05450]
PDGFD (121499558): platelet-derived growth factor D isoform X1 [K05450]
WAS (121483421): wiskott-Aldrich syndrome protein isoform X1 [K05747]
WASF2 (121496979): wiskott-Aldrich syndrome protein family member 2 [K05748]
WASF1 (121485483): wiskott-Aldrich syndrome protein family member 1 isoform X1 [K05753]
WASF3 (121497837): wiskott-Aldrich syndrome protein family member 3 isoform X1 [K06083]
LYPLA1 (121499058): acyl-protein thioesterase 1 isoform X1 [K06128; EC 3.1.1.5]
PDPK1 (121488142): 3-phosphoinositide-dependent protein kinase 1 isoform X1 [K06276; EC 2.7.11.1]
SLC44A1 (121494508): choline transporter-like protein 1 isoform X1 [K06515]
MTOR (121496713): serine/threonine-protein kinase mTOR [K07203; EC 2.7.11.1]
EIF4EBP1 (121489233): eukaryotic translation initiation factor 4E-binding protein 1 [K07205]
TSC1 (121473130): hamartin [K07206]
TSC2 (121487228): tuberin isoform X1 [K07207]
RHEB (121489596): GTP-binding protein Rheb isoform X1 [K07208]
KRAS (121479900): GTPase KRas isoform X1 [K07827]
NRAS (121491321): GTPase NRas [K07828]
RAC2 (121490389): ras-related C3 botulinum toxin substrate 2 isoform X1 [K07860]
RAC3 (121473005): ras-related C3 botulinum toxin substrate 3 isoform X1 [K07861]
SLC22A1 (121484507): MFS transporter, OCT family, solute carrier family 22 (organic cation transporter), member 1 [K08198]
SLC22A2 (121485205): MFS transporter, OCT family, solute carrier family 22 (organic cation transporter), member 2 [K08199]
SLC22A3 (121482055): MFS transporter, OCT family, solute carrier family 22 (organic cation transporter), member 3 [K08200]
SLC22A5 (121494384): MFS transporter, OCT family, solute carrier family 22 (organic cation transporter), member 4/5/21 [K08202]
SLC22A4 (121495007): MFS transporter, OCT family, solute carrier family 22 (organic cation transporter), member 4/5/21 [K08202]
HIF1A (121493333): hypoxia-inducible factor 1 alpha [K08268]
RALGDS (121473707): ral guanine nucleotide dissociation stimulator isoform X1 [K08732]
CHKB (121490855): choline/ethanolamine kinase isoform X1 [K14156; EC 2.7.1.32, 2.7.1.82]
CHKA (121501495): choline kinase alpha isoform X1 [K14156; EC 2.7.1.32, 2.7.1.82]
SLC5A7 (121490547): solute carrier family 5 (high affinity choline transporter), member 7 [K14387]
SLC44A3 (121487266): solute carrier family 44 (choline transporter-like protein), member 3 [K15282]
SLC44A5 (121487609): solute carrier family 44 (choline transporter-like protein), member 2/4/5 [K15377]
SLC44A2 (121495420): solute carrier family 44 (choline transporter-like protein), member 2/4/5 [K15377]
SLC44A4 (121495920): solute carrier family 44 (choline transporter-like protein), member 2/4/5 [K15377]
PLA2G4A (121473357): cytosolic phospholipase A2 isoform X1 [K16342; EC 3.1.1.4]
PLA2G4F (121477473): cytosolic phospholipase A2 zeta [K16342; EC 3.1.1.4]
121484241: cytosolic phospholipase A2 beta-like isoform X1 [K16342; EC 3.1.1.4]
PLA2G4D (121485280): cytosolic phospholipase A2 delta [K16342; EC 3.1.1.4]
PLA2G4E (121485788): cytosolic phospholipase A2 epsilon isoform X1 [K16342; EC 3.1.1.4]
PDGFB (121491690): platelet-derived growth factor subunit B isoform X1 [K17386]
GPCPD1 (121477797): glycerophosphocholine phosphodiesterase GPCPD1 isoform X1 [K18695; EC 3.1.4.2]
121488974: glycerophosphocholine phosphodiesterase GPCPD1-like [K18695; EC 3.1.4.2]
PRKCB (121487652): protein kinase C beta type isoform X1 [K19662; EC 2.7.11.13]
PRKCG (121480810): protein kinase C gamma type [K19663; EC 2.7.11.13]

This pathway is Choline metabolism in cancer - Vulpes lagopus (Arctic fox).
KEGG pathway vlg05231
Class: Human Diseases > Cancer: overview

Abnormal choline metabolism is emerging as a metabolic hallmark that is associated with oncogenesis and tumour progression. Following transformation, oncogenic signalling via pathways such as the RAS and PI3K-AKT pathways, and transcription factors associated with oncogenesis such as hypoxia-inducible factor 1 (HIF1) mediate overexpression and activation of choline cycle enzymes, which causes increased levels of choline-containing precursors and breakdown products of membrane phospholipids. These products of choline phospholipid metabolism, such as phosphocholine (PCho), diacylglycerol (DAG) and phosphatidic acid, may function as second messengers that are essential for the mitogenic activity of growth factors, particularly in the activation of the ras-raf-1-MAPK cascade and protein kinase C pathway.
